Organism: Penicillium flavigenum. Proteins placed by automatic annotation (unreviewed entries).

Sub-pathway: phosphatidylglycerol from CDP-diacylglycerol
Step 1 of 2: CDP-diacylglycerol--glycerol-3-phosphate 1-phosphatidyltransferase (EC 2.7.8.5). Genes: PENFLA_c009G00863 (A0A1V6TER5)
  a CDP-1,2-diacyl-sn-glycerol + sn-glycerol 3-phosphate = a 1,2-diacyl-sn-glycero-3-phospho-(1'-sn-glycero-3'-phosphate) + CMP + H(+) [RHEA:12593]

Pathway: phosphatidylglycerol biosynthesis (phospholipid metabolism) in Penicillium flavigenum.
